Organism: Fimbriimonas ginsengisoli Gsoil 348. Proteins placed by automatic annotation (unreviewed entries).

Sub-pathway: L-serine from 3-phospho-D-glycerate
Step 1 of 3: phosphoglycerate dehydrogenase (EC 1.1.1.95); 2-oxoglutarate reductase (EC 1.1.1.399). Genes: OP10G_1022 (A0A068NNQ2)
  (2R)-3-phosphoglycerate + NAD(+) = 3-phosphooxypyruvate + NADH + H(+) [RHEA:12641]
  (R)-2-hydroxyglutarate + NAD(+) = 2-oxoglutarate + NADH + H(+) [RHEA:49612]
Step 2 of 3: phosphoserine transaminase (EC 2.6.1.52). Genes: serC (OP10G_2941, A0A068NXE8)
  O-phospho-L-serine + 2-oxoglutarate = 3-phosphooxypyruvate + L-glutamate [RHEA:14329]
  4-(phosphooxy)-L-threonine + 2-oxoglutarate = (R)-3-hydroxy-2-oxo-4-phosphooxybutanoate + L-glutamate [RHEA:16573]

Pathway: L-serine biosynthesis (amino-acid biosynthesis) in Fimbriimonas ginsengisoli Gsoil 348.
